L-histidine biosynthesis in Halomonas urumqiensis

Class: Amino-acid biosynthesis. Proteins placed by automatic annotation (unreviewed entries).

Sub-pathway: L-histidine from 5-phospho-alpha-D-ribose 1-diphosphate
Step 1 of 9: ATP phosphoribosyltransferase (EC 2.4.2.17). Genes: hisG (C1H70_11945, A0A2N7UG83)
  1-(5-phospho-beta-D-ribosyl)-ATP + diphosphate = 5-phospho-alpha-D-ribose 1-diphosphate + ATP [RHEA:18473]
Step 2 of 9: phosphoribosyl-ATP diphosphatase (EC 3.6.1.31). Genes: hisE (C1H70_08855, A0A2N7UIN3)
  1-(5-phospho-beta-D-ribosyl)-ATP + H2O = 1-(5-phospho-beta-D-ribosyl)-5'-AMP + diphosphate + H(+) [RHEA:22828]
Step 3 of 9: phosphoribosyl-AMP cyclohydrolase (EC 3.5.4.19); phosphoribosyl-ATP diphosphatase (EC 3.6.1.31). Genes: hisI (C1H70_14240, A0A2N7UEN4)
  1-(5-phospho-beta-D-ribosyl)-5'-AMP + H2O = 1-(5-phospho-beta-D-ribosyl)-5-[(5-phospho-beta-D-ribosylamino)methylideneamino]imidazole-4-carboxamide [RHEA:20049]
  1-(5-phospho-beta-D-ribosyl)-ATP + H2O = 1-(5-phospho-beta-D-ribosyl)-5'-AMP + diphosphate + H(+) [RHEA:22828]
Step 4 of 9: 1-(5-phosphoribosyl)-5-[(5-phosphoribosylamino)methylideneamino]imidazole-4-carboxamide isomerase (EC 5.3.1.16). Genes: hisA (C1H70_05725, A0A2N7ULB3)
  1-(5-phospho-beta-D-ribosyl)-5-[(5-phospho-beta-D-ribosylamino)methylideneamino]imidazole-4-carboxamide = 5-[(5-phospho-1-deoxy-D-ribulos-1-ylimino)methylamino]-1-(5-phospho-beta-D-ribosyl)imidazole-4-carboxamide [RHEA:15469]
Step 5 of 9: imidazole glycerol-phosphate synthase (EC 4.3.2.10). Genes: hisF (C1H70_05720, A0A2N7ULA0)
  5-[(5-phospho-1-deoxy-D-ribulos-1-ylimino)methylamino]-1-(5-phospho-beta-D-ribosyl)imidazole-4-carboxamide + L-glutamine = D-erythro-1-(imidazol-4-yl)glycerol 3-phosphate + 5-amino-1-(5-phospho-beta-D-ribosyl)imidazole-4-carboxamide + L-glutamate + H(+) [RHEA:24793]
Step 5 of 9: imidazole glycerol-phosphate synthase (EC 4.3.2.10); glutaminase (EC 3.5.1.2). Genes: hisH (C1H70_05730, A0A2N7UL98)
  5-[(5-phospho-1-deoxy-D-ribulos-1-ylimino)methylamino]-1-(5-phospho-beta-D-ribosyl)imidazole-4-carboxamide + L-glutamine = D-erythro-1-(imidazol-4-yl)glycerol 3-phosphate + 5-amino-1-(5-phospho-beta-D-ribosyl)imidazole-4-carboxamide + L-glutamate + H(+) [RHEA:24793]
  L-glutamine + H2O = L-glutamate + NH4(+) [RHEA:15889]
Step 6 of 9: imidazoleglycerol-phosphate dehydratase (EC 4.2.1.19). Genes: hisB (C1H70_05735, A0A2N7ULC1)
  D-erythro-1-(imidazol-4-yl)glycerol 3-phosphate = 3-(imidazol-4-yl)-2-oxopropyl phosphate + H2O [RHEA:11040]
Step 7 of 9: histidinol-phosphate transaminase (EC 2.6.1.9). Genes: hisC (C1H70_05670, A0A2N7UL83)
  L-histidinol phosphate + 2-oxoglutarate = 3-(imidazol-4-yl)-2-oxopropyl phosphate + L-glutamate [RHEA:23744]
Step 9 of 9: histidinol dehydrogenase (EC 1.1.1.23). Genes: hisD (C1H70_11950, A0A2N7UGA6)
  L-histidinol + 2 NAD(+) + H2O = L-histidine + 2 NADH + 3 H(+) [RHEA:20641]

Not placed at a step:
Other members. Genes: hisZ (C1H70_15810, A0A2N7UCQ2)
